Protein homeostasis > proteolysis > serine-type peptidase activities > chloroplast Clp-type protease complex
Capsicum annuum, MapMan bin assignment (PLAZA 5.0)

Identifier: 19.4.2.9
Parent bin: Protein homeostasis > proteolysis > serine-type peptidase activities
Child terms with annotated genes: Protein homeostasis > proteolysis > serine-type peptidase activities > chloroplast Clp-type protease complex > proteolytic core component ClpP1/3-6 (3); Protein homeostasis > proteolysis > serine-type peptidase activities > chloroplast Clp-type protease complex > non-proteolytic core component ClpR (3); Protein homeostasis > proteolysis > serine-type peptidase activities > chloroplast Clp-type protease complex > plant-specific stabilizing component ClpT (2); Protein homeostasis > proteolysis > serine-type peptidase activities > chloroplast Clp-type protease complex > chaperone component ClpC (1); Protein homeostasis > proteolysis > serine-type peptidase activities > chloroplast Clp-type protease complex > chaperone component ClpD (1); Protein homeostasis > proteolysis > serine-type peptidase activities > chloroplast Clp-type protease complex > adaptor component ClpS (1); Protein homeostasis > proteolysis > serine-type peptidase activities > chloroplast Clp-type protease complex > adaptor component ClpF (1)

Protein homeostasis > proteolysis > serine-type peptidase activities > chloroplast Clp-type protease complex > proteolytic core component ClpP1/3-6 (3):
- CAN.G1.47
- CAN.G1363.7
- CAN.G625.76

Protein homeostasis > proteolysis > serine-type peptidase activities > chloroplast Clp-type protease complex > non-proteolytic core component ClpR (3):
CAN.G1459.9, CAN.G572.5, CAN.G663.8

Protein homeostasis > proteolysis > serine-type peptidase activities > chloroplast Clp-type protease complex > plant-specific stabilizing component ClpT (2):
CAN.G630.51, CAN.G916.1

Protein homeostasis > proteolysis > serine-type peptidase activities > chloroplast Clp-type protease complex > chaperone component ClpC (1):
CAN.G843.23

Protein homeostasis > proteolysis > serine-type peptidase activities > chloroplast Clp-type protease complex > chaperone component ClpD (1):
- CAN.G1008.35

Protein homeostasis > proteolysis > serine-type peptidase activities > chloroplast Clp-type protease complex > adaptor component ClpS (1):
- CAN.G438.125

Protein homeostasis > proteolysis > serine-type peptidase activities > chloroplast Clp-type protease complex > adaptor component ClpF (1):
CAN.G1340.13
